# Pafah2
Organism: Mus musculus (translated from human by orthology)
Evidence: text mining, prediction, high-throughput screens or automatic expansion of pathway diagrams; not curated as such by hand
Identifier: Q8VDG7
Protein name: Platelet-activating factor acetylhydrolase 2, cytoplasmic

Text-mined or predicted regulation:
1. E2f1 (Transcription factor E2F1) regulates transcription of Pafah2 [PAZAR, DoRothEA confidence D; PMID 21310950]
2. Gata2 (Endothelial transcription factor GATA-2) regulates transcription of Pafah2 [PAZAR, DoRothEA confidence D; PMID 21808000]
3. Transcription factors without a cited paper, each regulates transcription of Pafah2: Cebpa, Foxp1, Hnf4a, Spi1, Stat1, Tfap2c, Znf263 [PAZAR, DoRothEA confidence D]; Cebpb, Myc, Rad21, Six5, Smc3 [ENCODE-proximal]; Ctcf, Ets1 [ENCODE-proximal, PAZAR, DoRothEA confidence D]; Thap11, Znf318 [ReMap, DoRothEA confidence D]